Lysine degradation - Kwoniella shivajii
KEGG pathway ksh00310
Organism: Kwoniella shivajii (Eukaryotes > Fungi > Basidiomycetes > Tremellomycetes)
Derived from the reference map by orthology, which does not show that the pathway is active here.
Class: Metabolism > Amino acid metabolism

## Lysine degradation, lysine => saccharopine => acetoacetyl-CoA (module M00032, partly present)
1) L-Lysine => N6-(L-1,3-Dicarboxypropyl)-L-lysine. N6-(L-1,3-Dicarboxypropyl)-L-lysine + NADP+ + H2O <=> L-Lysine + 2-Oxoglutarate + NADPH + H+ (R00716, EC 1.5.1.8). Catalysed by alpha-aminoadipic semialdehyde synthase: IL334_003260 (87955391).
2) N6-(L-1,3-Dicarboxypropyl)-L-lysine <=> L-2-Aminoadipate 6-semialdehyde. N6-(L-1,3-Dicarboxypropyl)-L-lysine + NAD+ + H2O <=> L-Glutamate + L-2-Aminoadipate 6-semialdehyde + NADH + H+ (R02313, EC 1.5.1.9). Catalysed by alpha-aminoadipic semialdehyde synthase: IL334_003260.
3) L-2-Aminoadipate 6-semialdehyde => L-2-Aminoadipate. L-2-Aminoadipate 6-semialdehyde + NAD+ + H2O <=> L-2-Aminoadipate + NADH + H+ (R03102, EC 1.2.1.31). Catalysed by aldehyde dehydrogenase family 7 member A1: IL334_007536 (87959666). Alternatively: L-2-Aminoadipate 6-semialdehyde + NADP+ + H2O <=> L-2-Aminoadipate + NADPH + H+ (R03103, EC 1.2.1.31). Catalysed by aldehyde dehydrogenase family 7 member A1: IL334_007536.
4) L-2-Aminoadipate <=> 2-Oxoadipate. Reaction R01939. No gene is listed for this step.
5) 2-Oxoadipate + Enzyme N6-(lipoyl)lysine => [Dihydrolipoyllysine-residue succinyltransferase] S-glutaryldihydrolipoyllysine. 2-Oxoadipate + Enzyme N6-(lipoyl)lysine <=> [Dihydrolipoyllysine-residue succinyltransferase] S-glutaryldihydrolipoyllysine + CO2 (R01940, EC 1.2.4.-). Catalysed by 2-oxoadipate dehydrogenase E1 component: IL334_002468 (87954599). Alternatively: 2-Oxoadipate + Thiamin diphosphate <=> 4-Carboxy-1-hydroxybutyryl-ThPP + CO2 (R13166, EC 1.2.4.-). Catalysed by 2-oxoadipate dehydrogenase E1 component: IL334_002468. Then: 4-Carboxy-1-hydroxybutyryl-ThPP + Enzyme N6-(lipoyl)lysine <=> [Dihydrolipoyllysine-residue succinyltransferase] S-glutaryldihydrolipoyllysine + Thiamin diphosphate (R13167, EC 1.2.4.-). Catalysed by 2-oxoadipate dehydrogenase E1 component: IL334_002468.
6) [Dihydrolipoyllysine-residue succinyltransferase] S-glutaryldihydrolipoyllysine => Glutaryl-CoA. Glutaryl-CoA + Enzyme N6-(dihydrolipoyl)lysine <=> CoA + [Dihydrolipoyllysine-residue succinyltransferase] S-glutaryldihydrolipoyllysine (R02571, EC 2.3.1.61). Catalysed by 2-oxoglutarate dehydrogenase E2 component (dihydrolipoamide succinyltransferase): IL334_003906 (87956037).
Alternative to steps 5-6: 2-Oxoadipate => Glutaryl-CoA. 2-Oxoadipate + CoA + NAD+ <=> Glutaryl-CoA + CO2 + NADH + H+ (R01933, EC 1.2.1.-). Catalysed by dihydrolipoyl dehydrogenase: IL334_001953 (87954084); 2-oxoglutarate dehydrogenase E2 component (dihydrolipoamide succinyltransferase): IL334_003906; 2-oxoadipate dehydrogenase E1 component: IL334_002468.
7) New starting compound: Enzyme N6-(dihydrolipoyl)lysine => Enzyme N6-(lipoyl)lysine. Enzyme N6-(dihydrolipoyl)lysine + NAD+ <=> Enzyme N6-(lipoyl)lysine + NADH + H+ (R07618, EC 1.8.1.4). Catalysed by dihydrolipoyl dehydrogenase: IL334_001953.
8) From the product of step 6: Glutaryl-CoA => Crotonoyl-CoA. Glutaryl-CoA + Electron-transferring flavoprotein <=> Crotonoyl-CoA + Reduced electron-transferring flavoprotein + CO2 (R02488, EC 1.3.8.6). Catalysed by glutaryl-CoA dehydrogenase: IL334_006661 (87958791).
9) Crotonoyl-CoA => (S)-3-Hydroxybutanoyl-CoA. (S)-3-Hydroxybutanoyl-CoA <=> Crotonoyl-CoA + H2O (R03026, EC 4.2.1.17). Catalysed by enoyl-CoA hydratase: IL334_003650 (87955781).
10) (S)-3-Hydroxybutanoyl-CoA <=> Acetoacetyl-CoA. (S)-3-Hydroxybutanoyl-CoA + NAD+ <=> Acetoacetyl-CoA + NADH + H+ (R01975, EC 1.1.1.35). Catalysed by 3-hydroxyacyl-CoA dehydrogenase: IL334_007183 (87959313).

## Further reactions
5-Oxopentanoate <=> Glutarate. 5-Oxopentanoate + NAD+ + H2O <=> Glutarate + NADH + H+ (R02401, EC 1.2.1.20). Catalysed by succinate-semialdehyde dehydrogenase / glutarate-semialdehyde dehydrogenase: IL334_001849 (87953980), IL334_001975 (87954106).
Acetoacetyl-CoA => Acetyl-CoA. 2 Acetyl-CoA <=> CoA + Acetoacetyl-CoA (R00238, EC 2.3.1.9). Catalysed by acetyl-CoA C-acetyltransferase: IL334_002814 (87954945).
L-Lysine => N6-(L-1,3-Dicarboxypropyl)-L-lysine. N6-(L-1,3-Dicarboxypropyl)-L-lysine + NAD+ + H2O <=> L-Lysine + 2-Oxoglutarate + NADH + H+ (R00715, EC 1.5.1.7). Catalysed by saccharopine dehydrogenase (NAD+, L-lysine forming): IL334_004624 (87956755).
N6-(L-1,3-Dicarboxypropyl)-L-lysine <=> L-2-Aminoadipate 6-semialdehyde. N6-(L-1,3-Dicarboxypropyl)-L-lysine + NADP+ + H2O <=> L-Glutamate + L-2-Aminoadipate 6-semialdehyde + NADPH + H+ (R02315, EC 1.5.1.10). Catalysed by spermidine synthase / saccharopine dehydrogenase (NADP+, L-glutamate-forming): IL334_005615 (87957746).
L-Pipecolate => (S)-2,3,4,5-Tetrahydropyridine-2-carboxylate. L-Pipecolate + Oxygen <=> (S)-2,3,4,5-Tetrahydropyridine-2-carboxylate + Hydrogen peroxide (R02204, EC 1.5.3.7). Catalysed by sarcosine oxidase / L-pipecolate oxidase: IL334_001387 (87953518), IL334_003029 (87955160), IL334_003505 (87955636), IL334_003994 (87956125), IL334_005761 (87957891).
Protein lysine => Protein N6-methyl-L-lysine. Protein lysine + S-Adenosyl-L-methionine <=> Protein N6-methyl-L-lysine + S-Adenosyl-L-homocysteine (R03875, EC 2.1.1.357, 2.1.1.359, 2.1.1.360). Catalysed by [histone H3]-lysine79 N-trimethyltransferase: IL334_000613 (87952744); [histone H3]-lysine36 N-dimethyltransferase SETMAR: IL334_002758 (87954889); [histone H3]-lysine36 N-trimethyltransferase: IL334_007005 (87959135).
Protein N6-methyl-L-lysine => Protein N6,N6-dimethyl-L-lysine. S-Adenosyl-L-methionine + Protein N6-methyl-L-lysine <=> S-Adenosyl-L-homocysteine + Protein N6,N6-dimethyl-L-lysine (R04866, EC 2.1.1.357, 2.1.1.359, 2.1.1.360, 2.1.1.362). Catalysed by [histone H3]-lysine79 N-trimethyltransferase: IL334_000613; [histone H4]-N-methyl-L-lysine20 N-methyltransferase: IL334_001035 (87953166); [histone H3]-lysine36 N-dimethyltransferase SETMAR: IL334_002758; [histone H3]-lysine36 N-trimethyltransferase: IL334_007005.
Protein N6,N6-dimethyl-L-lysine => Protein N6,N6,N6-trimethyl-L-lysine. S-Adenosyl-L-methionine + Protein N6,N6-dimethyl-L-lysine <=> S-Adenosyl-L-homocysteine + Protein N6,N6,N6-trimethyl-L-lysine (R04867, EC 2.1.1.359, 2.1.1.360). Catalysed by [histone H3]-lysine79 N-trimethyltransferase: IL334_000613; [histone H3]-lysine36 N-trimethyltransferase: IL334_007005.
N6,N6,N6-Trimethyl-L-lysine => (3S)-3-Hydroxy-N6,N6,N6-trimethyl-L-lysine. N6,N6,N6-Trimethyl-L-lysine + 2-Oxoglutarate + Oxygen <=> (3S)-3-Hydroxy-N6,N6,N6-trimethyl-L-lysine + Succinate + CO2 (R03451, EC 1.14.11.8). Catalysed by trimethyllysine dioxygenase: IL334_005882 (87958012).
4-Trimethylammoniobutanal => 4-Trimethylammoniobutanoate. 4-Trimethylammoniobutanal + NAD+ + H2O <=> 4-Trimethylammoniobutanoate + NADH + H+ (R03283, EC 1.2.1.3). Catalysed by aldehyde dehydrogenase (NAD+): IL334_004532 (87956663), IL334_005850 (87957980), IL334_007904 (87960034); aldehyde dehydrogenase family 7 member A1: IL334_007536.
4-Trimethylammoniobutanoate => Carnitine. 4-Trimethylammoniobutanoate + 2-Oxoglutarate + Oxygen <=> Carnitine + Succinate + CO2 (R02397, EC 1.14.11.1). Catalysed by gamma-butyrobetaine dioxygenase: IL334_000230 (87952361).
